Organism: Permianibacter aggregans. Proteins placed by automatic annotation (unreviewed entries).

Other members. Genes: EV696_104236 (A0A4R6UQK6)

Pathway: alginate biosynthesis (glycan biosynthesis) in Permianibacter aggregans.
